One subsystem of Gut microbiome atlas model msp_0064, a genome-scale metabolic model of unclassified Bacteroidales [Alistipes] sp. CAG:435 (metagenomic species pangenome msp_0064): 18 reactions.
The model file names no subsystems; reactions are grouped by the subsystem or pathway that their identifiers have in BiGG, VMH, KEGG or MetaCyc, so a group may be only a fragment of its pathway.

- H2O + NADP + 2,5-Dioxopentanoate → NADPH + 2-Oxoglutarate + 2 H+ in the cytosol. 2,5-dioxopentanoate:NADP+ 5-oxidoreductase (EC 1.2.1.26), no gene assigned.
- H2O + 2 NAD + UDP-glucose → 2 NADH + 3 H+ + UDPglucuronate in the cytosol. UDPglucose:NAD+ oxidoreductase (EC 1.1.1.22), no gene assigned.
- NAD + Xylose ⇌ NADH + H+ + D-Xylonolactone in the cytosol. D-xylose:NAD+ 1-oxidoreductase (EC 1.1.1.175, 1.1.1.121), no gene assigned.
- NADP + Xylose ⇌ NADPH + H+ + D-Xylonolactone in the cytosol. D-xylose:NADP+ 1-oxidoreductase (EC 1.1.1.179), no gene assigned.
- ATP + D-Ribulose → ADP + D-Ribulose5-phosphate in the cytosol. ATP:D-ribulose 5-phosphotransferase (EC 2.7.1.16, 2.7.1.47), no gene assigned.
- ATP + D-Lyxulose → ADP + D-Xylulose5-phosphate in the cytosol. ATP:D-xylulose 5-phosphotransferase (EC 2.7.1.17), no gene assigned.
- L-Arabinose ⇌ L-Ribulose in the cytosol. L-Arabinose ketol-isomerase (EC 5.3.1.4), no gene assigned.
- ATP + L-Ribulose → ADP + L-ribulose-5-phosphate in the cytosol. ATP:L-ribulose 5-phosphotransferase (EC 2.7.1.16), no gene assigned.
- ATP + L-Lyxulose ⇌ ADP + L-Xylulose 1-phosphate in the cytosol. ATP:L-rhamnulose 1-phosphotransferase (EC 2.7.1.5), no gene assigned.
- NAD + D-Mannonate ⇌ NADH + H+ + D-Fructuronate in the cytosol. D-Mannonate:NAD+ 5-oxidoreductase (EC 1.1.1.57), no gene assigned.
- Glucuronate ⇌ D-Fructuronate in the cytosol. D-Glucuronate ketol-isomerase (EC 5.3.1.12), no gene assigned.
- CTP + Ribitol 5-phosphate ⇌ PPi + CDP-ribitol in the cytosol. CTP:D-ribitol-5-phosphate cytidylyltransferase (EC 2.7.7.40), no gene assigned.
- 5-Dehydro-4-deoxy-D-glucuronate ⇌ 2,5-Diketo-3-deoxy-D-gluconate in the cytosol. 5-Dehydro-4-deoxy-D-glucuronate ketol-isomerase (EC 5.3.1.17), no gene assigned.
- NADH + H+ + 2,5-Diketo-3-deoxy-D-gluconate → NAD + 2-keto-3-deoxygluconate in the cytosol. 2-Dehydro-3-deoxy-D-gluconate:NAD+ 5-oxidoreductase (EC 1.1.1.125, 1.1.1.127), no gene assigned.
- D-Mannonate → H2O + 2-keto-3-deoxygluconate in the cytosol. D-mannonate hydro-lyase (EC 4.2.1.8), no gene assigned.
- H2O + Digalacturonate → 2 D-Galacturonate in the cytosol. rxn05122 (EC 3.2.1.67), no gene assigned.
- D-Galacturonate ⇌ D-Tagaturonate in the cytosol. D-Galacturonate ketol-isomerase (EC 5.3.1.12), no gene assigned.
- H2O + Glucuronide → Alcohol + Glucuronate in the cytosol. beta-D-Glucuronoside glucuronosohydrolase (EC 3.2.1.31), no gene assigned.

Subsystem: Pentose and glucuronate interconversions